MapMan bin: Protein modification > phosphorylation > TKL protein kinase superfamily > protein kinase (Crinkly-like)
Species: Lupinus albus
Database: MapMan bin assignment (PLAZA 5.0)
Identifier: 18.4.1.26
Parent bin: Protein modification > phosphorylation > TKL protein kinase superfamily

Genes assigned to this bin (8):
- Lalb_Chr04g0250591
- Lalb_Chr08g0231691
- Lalb_Chr10g0105151
- Lalb_Chr14g0372471
- Lalb_Chr15g0082921
- Lalb_Chr17g0346791
- Lalb_Chr21g0314771
- Lalb_Chr24g0396841
